Lactobacillus acidifarinae DSM 19394 (Tjmoutinho/Lactobacillus): Propanoate metabolism
Organism: Levilactobacillus acidifarinae DSM 19394 = JCM 15949
8 reactions and 10 genes.
The model file names no subsystems; reactions are grouped by the subsystem or pathway that their identifiers have in BiGG, VMH, KEGG or MetaCyc, so a group may be only a fragment of its pathway.

1. (S)-2-Methyl-3-oxopropanoyl-CoA:pyruvate carboxyltransferase (rxn00678_c), EC 2.1.3.1
   Pyruvate + D-methylmalonyl-CoA <-> Oxaloacetate + Propionyl-CoA  (cytosol)
   Genes: 1423715_._3_._peg_._928

2. Malonyl-CoA:pyruvate carboxytransferase (rxn00258_c), EC 2.1.3.1
   Pyruvate + Malonyl-CoA <-> Acetyl-CoA + Oxaloacetate  (cytosol)
   Genes: 1423715_._3_._peg_._928

3. propanoyl-CoA:phosphate propanoyltransferase (rxn00670_c), EC 2.3.1.-, 2.3.1.222, 2.3.1.8
   Phosphate + Propionyl-CoA <-> CoA + Propionyl phosphate  (cytosol)
   Genes: 1423715_._3_._peg_._1917

4. ATP:propanoate phosphotransferase (rxn00985_c), EC 2.7.2.1, 2.7.2.15
   ATP + Propionate <-> ADP + Propionyl phosphate  (cytosol)
   Genes: 1423715_._3_._peg_._1059 or 1423715_._3_._peg_._979

5. 3-oxopropanoate:NADP+ oxidoreductase (CoA-malonylating) (rxn00532_c), EC 1.2.1.-, 1.2.1.18, 1.2.1.75
   NADP + CoA + 3-Oxopropanoate <-> NADPH + H+ + Malonyl-CoA  (cytosol)
   Genes: 1423715_._3_._peg_._954

6. (S)-Methylmalonyl-CoA hydrolase (rxn01995_c), EC 3.1.2.17
   H2O + D-methylmalonyl-CoA <-> CoA + H+ + Methylmalonate  (cytosol)
   Genes: 1423715_._3_._peg_._2389

7. Propane-1,3-diol:NAD+ 1-oxidoreductase (rxn01710_c), EC 1.1.1.1, 1.1.1.202
   NADH + H+ + Propanal <-> NAD + Optal  (cytosol)
   Genes: 1423715_._3_._peg_._2379

8. 2-Hydroxybutyrate:NAD+ oxidoreductase (rxn00741_c), EC 1.1.1.27
   NAD + 2-Hydroxybutyrate <-> NADH + H+ + 2-Oxobutyrate  (cytosol)
   Genes: 1423715_._3_._peg_._1593 or 1423715_._3_._peg_._789 or 1423715_._3_._peg_._962

Genes: 1423715_._3_._peg_._928, 1423715_._3_._peg_._954, 1423715_._3_._peg_._1917, 1423715_._3_._peg_._1059, 1423715_._3_._peg_._979, 1423715_._3_._peg_._2389, 1423715_._3_._peg_._2379, 1423715_._3_._peg_._1593, 1423715_._3_._peg_._789, 1423715_._3_._peg_._962